Gut microbiome atlas model msp_0606: Amino sugar and nucleotide sugar metabolism
Organism: unclassified Ruminococcus (metagenomic species pangenome msp_0606)
10 reactions.
The model file names no subsystems; reactions are grouped by the subsystem or pathway that their identifiers have in BiGG, VMH, KEGG or MetaCyc, so a group may be only a fragment of its pathway.

1. Hexosaminidase (rxn00016), EC 3.2.1.52
   H2O + Chitobiose → 2 N-Acetyl-D-glucosamine  (cytosol)

2. N-Acetylneuraminate pyruvate-lyase (rxn01322), EC 4.1.3.3
   Neu5Ac ⇌ Pyruvate + N-Acetyl-D-mannosamine  (cytosol)

3. D-Glucosamine 1-phosphate 1,6-phosphomutase (rxn01485), EC 5.4.2.10, 5.4.2.2
   D-Glucosamine1-phosphate ⇌ D-Glucosamine phosphate  (cytosol)

4. Acetyl-CoA:D-glucosamine-1-phosphate N-acetyltransferase (rxn03638), EC 2.3.1.157, 2.3.1.4
   Acetyl-CoA + D-Glucosamine1-phosphate → CoA + H+ + N-Acetyl-D-glucosamine1-phosphate  (cytosol)

5. UTP:N-acetyl-alpha-D-glucosamine-1-phosphate uridylyltransferase (rxn00293), EC 2.7.7.23
   UTP + N-Acetyl-D-glucosamine1-phosphate ⇌ PPi + UDP-N-acetylglucosamine  (cytosol)

6. Phosphoenolpyruvate:UDP-N-acetyl-D-glucosamine (rxn00461), EC 2.5.1.7
   UDP-N-acetylglucosamine + Phosphoenolpyruvate ⇌ Phosphate + H+ + UDP-N-acetylglucosamine enolpyruvate  (cytosol)

7. UDP-N-acetylmuramate:NADP+ oxidoreductase (rxn02284), EC 1.1.1.158
   NADH + H+ + UDP-N-acetylglucosamine enolpyruvate → NAD + UDP-MurNAc  (cytosol)

8. UDP-N-acetylmuramate:NADP+ oxidoreductase (rxn02285), EC 1.1.1.158
   NADPH + H+ + UDP-N-acetylglucosamine enolpyruvate → NADP + UDP-MurNAc  (cytosol)

9. N-acetylmuramate 6-phosphate hydrolase (rxn08044), EC 4.2.1.126
   H2O + MurNAc 6-phosphate → D-Lactate + N-Acetyl-D-glucosamine 6-phosphate  (cytosol)

10. N-Acetyl-D-glucosamine-6-phosphate amidohydrolase (rxn01484), EC 3.5.1.25
   H2O + N-Acetyl-D-glucosamine 6-phosphate → Acetate + D-Glucosamine phosphate  (cytosol)